A KEGG organism pathway
Organism: Celeribacter ethanolicus (Prokaryotes > Bacteria > Alphaproteobacteria > Celeribacter)
The steps and any description are KEGG's general ones. This genome's genes are matched to them by orthology.

## Genes
CEW89_04730: beta-mannosidase [K01192; EC 3.2.1.25]

The pathway described above: Other glycan degradation - Celeribacter ethanolicus
KEGG pathway ceh00511
Class: Metabolism > Glycan biosynthesis and metabolism
